Ribosome 50S subunit in Candidatus Nitrosoglobus terrae TAO100

Genome GCF_002356115.1 (Gammaproteobacteria); 33 of 33 orthologous groups present.

- RplA, Ribosomal protein L1 (COG0081): TAO_RS03320 (WP_096526608.1, 232 aa)
- RplB, Ribosomal protein L2 (COG0090): TAO_RS03385 (WP_096526618.1, 276 aa)
- RplC, Ribosomal protein L3 (COG0087): TAO_RS03370 (WP_096526616.1, 220 aa)
- RplD, Ribosomal protein L4 (COG0088): TAO_RS03375 (WP_096527736.1, 204 aa)
- RplE, Ribosomal protein L5 (COG0094): TAO_RS03430 (WP_096527737.1, 179 aa)
- RplF, Ribosomal protein L6P/L9E (COG0097): TAO_RS03445 (WP_096527738.1, 177 aa)
- RplI, Ribosomal protein L9 (COG0359): TAO_RS01730 (WP_096526335.1, 150 aa)
- RplJ, Ribosomal protein L10 (COG0244): TAO_RS03325 (WP_096526609.1, 175 aa)
- RplK, Ribosomal protein L11 (COG0080): TAO_RS03315 (WP_096526607.1, 143 aa)
- RplL, Ribosomal protein L7/L12 (COG0222): TAO_RS03330 (WP_096526610.1, 125 aa)
- RplM, Ribosomal protein L13 (COG0102): TAO_RS01830 (WP_096526352.1, 144 aa)
- RplN, Ribosomal protein L14 (COG0093): TAO_RS03420 (WP_096526625.1, 122 aa)
- RplO, Ribosomal protein L15 (COG0200): TAO_RS03465 (WP_096526632.1, 145 aa)
- RplP, Ribosomal protein L16/L10AE (COG0197): TAO_RS03405 (WP_096526622.1, 137 aa)
- RplQ, Ribosomal protein L17 (COG0203): TAO_RS03500 (WP_096526639.1, 123 aa)
- RplR, Ribosomal protein L18 (COG0256): TAO_RS03450 (WP_096526629.1, 118 aa)
- RplS, Ribosomal protein L19 (COG0335): TAO_RS04275 (WP_096526776.1, 117 aa)
- RplT, Ribosomal protein L20 (COG0292): TAO_RS06865 (WP_096527215.1, 119 aa)
- RplU, Ribosomal protein L21 (COG0261): TAO_RS00300 (WP_096526096.1, 104 aa)
- RplV, Ribosomal protein L22 (COG0091): TAO_RS03395 (WP_096526620.1, 111 aa)
- RplW, Ribosomal protein L23 (COG0089): TAO_RS03380 (WP_096526617.1, 98 aa)
- RplX, Ribosomal protein L24 (COG0198): TAO_RS03425 (WP_096526626.1, 105 aa)
- RplY, Ribosomal protein L25 (general stress protein Ctc) (COG1825): TAO_RS09290 (WP_096527642.1, 205 aa)
- RpmA, Ribosomal protein L27 (COG0211): TAO_RS00295 (WP_096526095.1, 85 aa)
- RpmB, Ribosomal protein L28 (COG0227): TAO_RS02815 (WP_096526520.1, 78 aa)
- RpmC, Ribosomal protein L29 (COG0255): TAO_RS03410 (WP_096526623.1, 63 aa)
- RpmD, Ribosomal protein L30/L7E (COG1841): TAO_RS03460 (WP_096526631.1, 60 aa)
- RpmE, Ribosomal protein L31 (COG0254): TAO_RS09125 (WP_096527613.1, 67 aa)
- RpmF, Ribosomal protein L32 (COG0333): TAO_RS05410 (WP_096526966.1, 64 aa)
- RpmG, Ribosomal protein L33 (COG0267): TAO_RS02810 (WP_096526519.1, 51 aa)
- RpmH, Ribosomal protein L34 (COG0230): TAO_RS09480 (WP_096527675.1, 44 aa)
- RpmI, Ribosomal protein L35 (COG0291): TAO_RS06870 (WP_096527216.1, 65 aa)
- RpmJ, Ribosomal protein L36 (COG0257): TAO_RS03475 (WP_096526634.1, 37 aa)
